# Exopolysaccharide biosynthesis - Luteibacter aegosomaticola
KEGG pathway laes00543
Organism: Luteibacter aegosomaticola (Prokaryotes > Bacteria > other Gammaproteobacteria > Luteibacter)
The steps and any description are KEGG's general ones. This genome's genes are matched to them by orthology.
Class: Metabolism > Glycan biosynthesis and metabolism

[Genes]
- L2Y96_11690: glycosyltransferase [K16703; EC 2.4.-.-]
- wcaK (L2Y96_11685): colanic acid biosynthesis pyruvyl transferase WcaK [K16710]
- pgaC (L2Y96_09530): poly-beta-1,6-N-acetyl-D-glucosamine synthase [K11936; EC 2.4.1.-]
- pgaC (L2Y96_09550): poly-beta-1,6-N-acetyl-D-glucosamine synthase [K11936; EC 2.4.1.-]
- pgaD (L2Y96_09525): poly-beta-1,6-N-acetyl-D-glucosamine biosynthesis protein PgaD [K11937]
- L2Y96_11710: hypothetical protein [K00640; EC 2.3.1.30]
